Glycolysis in Ureaplasma parvum serovar 3 ATCC 700970

Genome GCF_000006625.1 (Mycoplasmota); 7 of 18 orthologous groups present.

- PfkA, 6-phosphofructokinase, ATP- or PPi-dependent (COG0205; EC 2.7.1.11;EC 2.7.1.90): UU_RS00975 (WP_006689121.1, 321 aa)
  beta-D-fructose 6-phosphate + ATP = beta-D-fructose 1,6-bisphosphate + ADP + H(+); beta-D-fructose 6-phosphate + diphosphate = beta-D-fructose 1,6-bisphosphate + phosphate + H(+)
- Fba, Fructose bisphosphate aldolase, class II (COG0191; EC 4.1.2.13): UU_RS03185 (WP_006688794.1, 290 aa)
  beta-D-fructose 1,6-bisphosphate = D-glyceraldehyde 3-phosphate + dihydroxyacetone phosphate
- TpiA, Triosephosphate isomerase (COG0149; EC 5.3.1.1): UU_RS00955 (WP_006688831.1, 238 aa)
  D-glyceraldehyde 3-phosphate = dihydroxyacetone phosphate
- Pgk, 3-phosphoglycerate kinase (COG0126; EC 2.7.2.3): UU_RS01460 (WP_006688945.1, 422 aa)
  (2R)-3-phosphoglycerate + ATP = (2R)-3-phospho-glyceroyl phosphate + ADP
- GpmI, Phosphoglycerate mutase, BPG-independent (COG0696; EC 5.4.2.12): UU_RS00960 (WP_006688824.1, 502 aa)
  (2R)-2-phosphoglycerate = (2R)-3-phosphoglycerate
- Eno, Enolase (COG0148; EC 4.2.1.11): UU_RS00970 (WP_006688966.1, 440 aa)
  (2R)-2-phosphoglycerate = phosphoenolpyruvate + H2O
- PykF, Pyruvate kinase (COG0469; EC 2.7.1.40): UU_RS00980 (WP_006689159.1, 474 aa)
  pyruvate + ATP = phosphoenolpyruvate + ADP + H(+)
Not found in this genome: Glk (COG0837), Hxk (COG5026), Pgi (COG0166), OxdD (COG2140), RbsK (COG0524), Pfk2 (COG4809), Fba1 (COG3588), FbaB (COG1830), GapA (COG0057), GpmA (COG0588), ApgM (COG3635)
